Reactions with no subsystem in unclassified Prevotellaceae (metagenomic species pangenome msp_0495) (part 1 of 2)
Subsystem of Gut microbiome atlas model msp_0495, a genome-scale metabolic model of unclassified Prevotellaceae (metagenomic species pangenome msp_0495). It holds 421 reactions.

1. Ferrocytochrome-c:hydrogen-peroxide oxidoreductase (rxn00014), EC 1.11.1.5
   H2O2 + 2 H+ + 2 Cytochrome c2+ => 2 H2O + 2 Cytochrome c3+  (cytosol)

2. Raffinose:raffinose alpha-D-galactosyltransferase (rxn00031), EC 2.4.1.166
   2 Melitose <=> Sucrose + 1F-alpha-D-Galactosylraffinose  (cytosol)

3. 4-(4-Deoxy-beta-D-gluc-4-enuronosyl)-D-galacturonate lyase (rxn00047), EC 4.2.2.6
   4-(4-Deoxy-beta-D-gluc-4-enuronosyl)-D-galacturonate => 2 5-Dehydro-4-deoxy-D-glucuronate  (cytosol)

4. CoA:NAD+ oxidoreductase (rxn00067), EC 1.8.1.14
   NADH + H+ + CoA-disulfide => NAD + 2 CoA  (cytosol)

5. Triphosphate phosphohydrolase (rxn00106), EC 3.6.1.25, 3.6.1.1
   Phosphate + PPi => H2O + Triphosphate  (cytosol)

6. ATP:polyphosphate phosphotransferase (rxn00104), EC 2.7.4.1
   ADP + H+ + Triphosphate => ATP + PPi  (cytosol)

7. adenylate kinase (Inorganic triphosphate) (rxn10052), EC 2.7.4.3
   AMP + H+ + Triphosphate <=> ADP + PPi  (cytosol)

8. Adenosine 3',5'-bisphosphate 3'(2')-phosphohydrolase (rxn00137), EC 3.1.3.7
   H2O + Adenosine 3-5-bisphosphate => Phosphate + AMP + H+  (cytosol)

9. S-Adenosyl-L-homocysteine aminohydrolase (rxn00142), EC 3.5.4.28
   NH3 + S-Inosyl-L-homocysteine => H2O + S-Adenosyl-homocysteine + H+  (cytosol)

10. uroporphyrinogen methyltransferase (rxn09557), EC 2.1.1.107
   2 S-Adenosyl-L-methionine + UroporphyrinogenIII <=> 2 S-Adenosyl-homocysteine + 4 H+ + Sirohydrochlorin  (cytosol)

11. S-adenosyl-L-methionine:dTDP-3-amino-3,4,6-trideoxy-D-glucoseN-methyltransferase (dTDP-D-desosamine-forming) (rxn14328), EC 2.1.1.-
   2 S-Adenosyl-L-methionine + dTDP-3-amino-3,4,6-trideoxy-D-glucose <=> 2 S-Adenosyl-homocysteine + dTDP-alpha-D-desosamine  (cytosol)

12. sirohydrochlorin ferrochelatase (rxn12221)
   Fe2+ + Sirohydrochlorin <=> 2 H+ + Siroheme  (cytosol)

13. Biomass_Bacteria
   54.613 H2O + 59.98 ATP + 0.001787 NAD + 4.5e-05 NADH + 0.000335 NADPH + 0.000112 NADP + 0.000168 CoA + 0.01128 NH3 + 0.000223 FAD + 0.000223 Pyridoxal phosphate + 0.000223 S-Adenosyl-L-methionine + 0.000279 Acetyl-CoA + 0.2557 L-Glutamate + 0.000223 Heme + 0.003008 Mn2+ + 0.5953 Glycine + 0.003008 Zn2+ + 0.4991 L-Alanine + 0.2091 GTP + 0.3334 L-Lysine + 0.2342 L-Aspartate + 0.000223 GSH + 0.00376 Sulfate + 0.2874 L-Arginine + 0.1298 CTP + 0.2557 L-Glutamine + 0.2097 L-Serine + 0.000223 TPP + 0.003008 Cu2+ + 0.1493 L-Methionine + 0.1401 UTP + 0.004512 Ca2+ + 0.05523 L-Tryptophan + 0.18 L-Phenylalanine + 0.134 L-Tyrosine + 3.1e-05 Malonyl-CoA + 9.8e-05 Succinyl-CoA + 0.08899 L-Cysteine + 0.000223 Tetrahydrofolate + 0.004512 Cl- + 0.4378 L-Leucine + 0.02481 dATP + 0.03327 Putrescine + 0.0921 L-Histidine + 0.000223 5-10-Methylenetetrahydrofolate + 0.2148 L-Proline + 0.2342 L-Asparagine + 0.003008 Co2+ + 0.4119 L-Valine + 0.2465 L-Threonine + 0.000223 10-Formyltetrahydrofolate + 0.000223 Chorismate + 0.000223 Riboflavin + 0.02561 dGTP + 0.007519 Mg + 0.006744 Spermidine + 0.2823 L-Isoleucine + 0.000223 5-Methyltetrahydrofolate + 0.02561 dCTP + 0.02481 TTP + 0.000223 Siroheme + 5.5e-05 Bactoprenyl diphosphate + 0.006767 Fe2+ + 0.006767 fe3 + 0.001345 two linked disacharide tripeptide murein units (uncrosslinked, middle of chain) + 0.000605 two disacharide linked murein units, tripeptide crosslinked tetrapeptide (A2pm->D-ala) (middle of chain) + 0.005381 two linked disacharide tetrapeptide murein units (uncrosslinked, middle of chain) + 0.005448 two disacharide linked murein units, tetrapeptide corsslinked tetrapeptide (A2pm->D-ala) (middle of chain) + 0.000673 three disacharide linked murein units (tetrapeptide crosslinked tetrapeptide (A2pm->D-ala) & tetrapeptide corsslinked tetrapeptide (A2pm->D-ala)) (middle of chain) => 59.81 ADP + 58.8062 Phosphate + 0.7498 PPi + 59.81 H+ + Biomass  (cytosol)

14. Acetyl-CoA:glycine C-acetyltransferase (rxn00273), EC 2.3.1.29
   CoA + 2-Amino-acetoacetate => Acetyl-CoA + Glycine  (cytosol)

15. Acetyl-CoA:maltose O-acetyltransferase (rxn01133), EC 2.3.1.79
   Acetyl-CoA + Maltose => CoA + Acetyl-maltose  (cytosol)

16. Acetyl-CoA:chloramphenicol O3-acetyltransferase (rxn02199), EC 2.3.1.28
   Acetyl-CoA + Chloramphenicol => CoA + Chloramphenicol 3-acetate  (cytosol)

17. Acyl-CoA:beta-D-galactoside 6-acetyltransferase (rxn06190), EC 2.3.1.18
   Acetyl-CoA + beta-D-Galactoside => CoA + 6-Acetyl-beta-D-galactoside  (cytosol)

18. D-glucose O-acetyltransferase (rxn08607), EC 2.3.1.79
   Acetyl-CoA + D-Glucose => CoA + 6-Acetyl-D-glucose  (cytosol)

19. Spermidine acetyltransferase (N8) (rxn09265), EC 2.3.1.57
   Acetyl-CoA + Spermidine => CoA + H+ + N8-Acetylspermidine  (cytosol)

20. Spermidine acetyltransferase (spermine) (rxn09949), EC 2.3.1.57
   2 Acetyl-CoA + Spermine => 2 CoA + 2 H+ + N1,N12-Diacetylspermine  (cytosol)

21. Glycodeoxycholate amidohydrolase (rxn03094), EC 3.5.1.24
   H2O + Glycodeoxycholate <=> Glycine + Deoxycholate  (cytosol)

22. thiazole phosphate synthesis (xylulose 5-phosphate), yeast-specific (rxn09631)
   Glycine + H+ + L-Cysteine + D-Xylulose5-phosphate + O-Acetyl-L-homoserine => 3 H2O + CO2 + NH3 + Pyruvate + Acetate + GABA + 4-Methyl-5--2-phosphoethyl-thiazole  (cytosol)

23. Cystathionine L-homocysteine-lyase (deaminating) (rxn00950), EC 4.4.1.8
   H2O + Cystathionine <=> NH3 + Pyruvate + Homocysteine  (cytosol)

24. 2-Acetolactate pyruvate-lyase (carboxylating) (rxn02185), EC 2.2.1.6
   TPP + ALCTT <=> Pyruvate + 2-Hydroxyethyl-ThPP  (cytosol)

25. rxn05938, EC 1.2.7.1
   CoA + Pyruvate + Oxidizedferredoxin => CO2 + Acetyl-CoA + H+ + Reducedferredoxin  (cytosol)

26. L-Glutamate:ferredoxin oxidoreductase (transaminating) (rxn05760), EC 1.4.7.1
   2 L-Glutamate + Oxidizedferredoxin <=> 2-Oxoglutarate + L-Glutamine + 2 H+ + Reducedferredoxin  (cytosol)

27. 4-Hydroxy-L-glutamate:2-oxoglutarate aminotransferase (rxn02339), EC 2.6.1.23, 2.6.1.1
   2-Oxoglutarate + 4-Hydroxy-L-glutamate <=> L-Glutamate + 4-Hydroxy-2-oxoglutarate  (cytosol)

28. 10-Formyltetrahydrofolate:L-glutamate ligase (ADP-forming) (rxn01210), EC 6.3.2.12, 6.3.2.17
   ATP + L-Glutamate + 10-Formyltetrahydrofolate => ADP + Phosphate + H+ + 10-Formyl-THF-L-glutamate  (cytosol)

29. 10-Formyltetrahydrofolyl L-glutamate:L-glutamate gamma-ligase (rxn06882), EC 6.3.2.17
   ATP + L-Glutamate + 10-Formyl-THF-L-glutamate => ADP + Phosphate + H+ + 10-Formyl-THF-polyglutamate  (cytosol)

30. 2-oxoglutarate synthase (rev) (rxn05939), EC 1.2.7.3
   CO2 + H+ + Succinyl-CoA + Reducedferredoxin <=> CoA + 2-Oxoglutarate + Oxidizedferredoxin  (cytosol)

31. rxn11732, EC 1.1.1.95
   NADH + 2-Oxoglutarate + H+ => NAD + 2-Hydroxyglutarate  (cytosol)

32. Reduced ferredoxin:H+ oxidoreductase (rxn05759), EC 1.12.7.2
   2 Oxidizedferredoxin + H2 => 2 H+ + 2 Reducedferredoxin  (cytosol)

33. 2-oxobutanoate:ferredoxin 2-oxidoreductase (CoA-propionylating) (rxn05940), EC 1.2.7.1, 1.2.7.2
   CoA + 2-Oxobutyrate + Oxidizedferredoxin <=> CO2 + H+ + Propionyl-CoA + Reducedferredoxin  (cytosol)

34. 3-(indol-3-yl)pyruvate:ferredoxin oxidoreductase (rxn07193), EC 1.2.7.8
   CO2 + H+ + S-2-(Indol-3-yl)acetyl-CoA + Reducedferredoxin => CoA + Indolepyruvate + Oxidizedferredoxin  (cytosol)

35. Phosphoenolpyruvate:protein-L-histidine N-pros-phosphotransferase (rxn06200), EC 2.7.3.9
   Pyruvate + H+ + Protein N-pros-phosphohistidine => Phosphoenolpyruvate + Protein histidine  (cytosol)

36. CTP:pyruvate O2-phosphotransferase (rxn00411), EC 2.7.1.40
   Phosphoenolpyruvate + CDP => Pyruvate + CTP  (cytosol)

37. PDH2 (rxn10951), EC 1.2.7.1
   CoA + Pyruvate + FMN + H+ => CO2 + Acetyl-CoA + FMNH2  (cytosol)

38. TMDSf (rxn11007), EC 2.1.1.45
   5-10-Methylenetetrahydrofolate + dUMP + FMNH2 <=> FMN + Tetrahydrofolate + dTMP  (cytosol)

39. 5,6,7,8-Tetrahydrofolate:NAD+ oxidoreductase (rxn00685), EC 1.5.1.3
   NAD + Tetrahydrofolate => NADH + 3 H+ + Folate  (cytosol)

40. 5,6,7,8-Tetrahydrofolate:NADP+ oxidoreductase (rxn00687), EC 1.5.1.3
   NADP + Tetrahydrofolate => NADPH + 3 H+ + Folate  (cytosol)

41. glycine-cleavage system (lipoamide) irreversible, mitochondrial (rxn09498), EC 2.1.2.10
   Tetrahydrofolate + S-aminomethyldihydrolipoamide <=> NH3 + 5-10-Methylenetetrahydrofolate + Dihydrolipoamide  (cytosol)

42. 5-Methyltetrahyfrofolate:(acceptor) oxidoreductase (rxn00909), EC 1.5.1.20, 1.7.99.5
   5-10-Methylenetetrahydrofolate + FADH2 <=> FAD + 5-Methyltetrahydrofolate  (cytosol)

43. Dihydrolipoamide:NAD+ oxidoreductase (rxn01241), EC 1.8.1.4
   NAD + Dihydrolipoamide <=> NADH + H+ + Lipoamide  (cytosol)

44. 4-oxalcitromalate aldolase (rxn12707), EC 4.1.3.17
   4-oxalcitromalate <=> Pyruvate + Oxaloacetate  (cytosol)

45. rxn90004, EC 2.7.1.40
   Pyruvate + dCTP <=> Phosphoenolpyruvate + dCDP  (cytosol)

46. UTP:pyruvate O2-phosphotransferase (rxn00460), EC 2.7.1.40
   UDP + Phosphoenolpyruvate => Pyruvate + UTP  (cytosol)

47. rxn90005, EC 2.7.1.40
   Pyruvate + TTP <=> Phosphoenolpyruvate + dTDP  (cytosol)

48. ITP:pyruvate O2-phosphotransferase (rxn00517), EC 2.7.1.40
   Phosphoenolpyruvate + IDP => Pyruvate + ITP  (cytosol)

49. ITP:D-fructose-6-phosphate 1-phosphotransferase (rxn00557), EC 2.7.1.11
   ITP + D-fructose-6-phosphate => IDP + D-fructose-1,6-bisphosphate  (cytosol)

50. adentylate kinase (ITP) (rxn08067), EC 2.7.4.3
   AMP + ITP <=> ADP + IDP  (cytosol)

51. ITP:Sedoheptulose 7-phosphate 1-phosphotransferase (rxn01348), EC 2.7.1.11
   ITP + Sedoheptulose7-phosphate => IDP + Sedoheptulose 1,7-bisphosphate  (cytosol)

52. UTP:D-fructose-6-phosphate 1-phosphotransferase (rxn00556), EC 2.7.1.11
   UTP + D-fructose-6-phosphate => UDP + D-fructose-1,6-bisphosphate  (cytosol)

53. UTP:Sedoheptulose 7-phosphate 1-phosphotransferase (rxn01347), EC 2.7.1.11
   UTP + Sedoheptulose7-phosphate => UDP + Sedoheptulose 1,7-bisphosphate  (cytosol)

54. UDP-N-acetylglucosamine diphosphorylase (rxn09486), EC 2.7.7.23
   UTP + N-Acetyl-D-glucosamine1-phosphate <=> PPi + UDP-N-acetyl-D-galactosamine  (cytosol)

55. UDP-N-acetyl-D-galactosamine:D-glucuronyl-N-acetyl-1,3-beta-D- (rxn06741), EC 2.4.1.175
   UDP-N-acetyl-D-galactosamine + D-Glucuronyl-N-acetyl-1,3-beta-D-galactosaminylproteoglycan <=> UDP + N-Acetyl-beta-D-galactosaminyl-1,4-beta-D-glucuronyl-N-acetyl-1,3- beta-D-galactosaminylproteoglycan  (cytosol)

56. UDP-N-acetyl-D-galactosamine pyrophosphohydrolase (periplasm) (rxn09340), EC 3.6.1.45
   H2O + UDP-N-acetyl-D-galactosamine => UMP + N-Acetyl-D-galactosamine 1-phosphate  (cytosol)

57. UDPMurAc(oyl-L-Ala-D-gamma-Glu-L-Lys-D-Ala-D-Ala):undecaprenyl- (rxn03902), EC 2.7.8.13
   Undecaprenylphosphate + UDP-N-acetylmuramoyl-L-alanyl-D-glutamyl-L-lysyl-D-alanyl-D-alanine <=> UMP + N-acetylmuramoyl-L-alanyl-D-glutamyl-L-lysyl-D-alanyl-D-alanine-diphosphoundecaprenol  (cytosol)

58. UDP-N-acetylglucosamine-N-acetylmuramyl-(pentapeptide)pyrophosphoryl-undecaprenol N-acetylglucosamine transferase (rxn03405), EC 2.4.1.227
   UDP-N-acetylglucosamine + N-acetylmuramoyl-L-alanyl-D-glutamyl-L-lysyl-D-alanyl-D-alanine-diphosphoundecaprenol <=> UDP + Undecaprenyl-diphospho-N-acetylmuramoyl-(N-acetylglucosamine)-L-alanyl-D-glutamyl-L-lysyl-D-alanyl-D-alanine  (cytosol)

59. Undecaprenyl-diphospho-N-acetylmuramoyl-(N-acetylglucosamine)- (rxn03406), EC 6.3.1.2
   ATP + NH3 + Undecaprenyl-diphospho-N-acetylmuramoyl-(N-acetylglucosamine)-L-alanyl-D-glutamyl-L-lysyl-D-alanyl-D-alanine => ADP + Phosphate + H+ + Undecaprenyl-diphospho-N-acetylmuramoyl-(N-acetylglucosamine)-L-alanyl-D-glutaminyl-L-lysyl-D-alanyl-D-alanine  (cytosol)

60. N-acetyl-D-galactosamine 1-phosphatase (periplasm) (rxn08035), EC 3.1.3.10
   H2O + N-Acetyl-D-galactosamine 1-phosphate => Phosphate + H+ + N-Acetyl-D-chondrosamine  (cytosol)

61. CTP:D-fructose-6-phosphate 1-phosphotransferase (rxn00554), EC 2.7.1.11
   CTP + D-fructose-6-phosphate => CDP + D-fructose-1,6-bisphosphate  (cytosol)

62. CTP:Sedoheptulose 7-phosphate 1-phosphotransferase (rxn01346), EC 2.7.1.11
   CTP + Sedoheptulose7-phosphate => CDP + Sedoheptulose 1,7-bisphosphate  (cytosol)

63. CDP-diacylglycerol synthetase (n-C12:0) (rxn08306), EC 2.7.7.41
   CTP + 1,2-didodecanoyl-sn-glycerol 3-phosphate <=> PPi + CDP-1,2-didodecanoylglycerol  (cytosol)

64. Phosphatidylserine syntase (n-C12:0) (rxn09205), EC 2.7.8.8
   L-Serine + CDP-1,2-didodecanoylglycerol => CMP + H+ + phosphatidylserine didodecanoyl  (cytosol)

65. Phosphatidylserine decarboxylase (n-C12:0) (rxn09197), EC 4.1.1.65
   2 H+ + phosphatidylserine didodecanoyl <=> CO2 + phosphatidylethanolamine didodecanoyl  (cytosol)

66. CDP-diacylglycerol synthetase (n-C14:0) (rxn08307), EC 2.7.7.41
   CTP + 1,2-ditetradecanoyl-sn-glycerol 3-phosphate <=> PPi + CDP-1,2-ditetradecanoylglycerol  (cytosol)

67. Phosphatidylserine syntase (n-C14:0) (rxn09206), EC 2.7.8.8
   L-Serine + CDP-1,2-ditetradecanoylglycerol => CMP + H+ + phosphatidylserine ditetradecanoyl  (cytosol)

68. Phosphatidylserine decarboxylase (n-C14:0) (rxn09198), EC 4.1.1.65
   2 H+ + phosphatidylserine ditetradecanoyl <=> CO2 + phosphatidylethanolamine ditetradecanoyl  (cytosol)

69. CDP-diacylglycerol synthetase (n-C14:1) (rxn08308), EC 2.7.7.41
   CTP + 1,2-ditetradec-7-enoyl-sn-glycerol 3-phosphate <=> PPi + CDP-1,2-ditetradec-7-enoylglycerol  (cytosol)

70. Phosphatidylserine syntase (n-C14:1) (rxn09207), EC 2.7.8.8
   L-Serine + CDP-1,2-ditetradec-7-enoylglycerol => CMP + H+ + phosphatidylserine ditetradec-7-enoyl  (cytosol)

71. Phosphatidylserine decarboxylase (n-C14:1) (rxn09199), EC 4.1.1.65
   2 H+ + phosphatidylserine ditetradec-7-enoyl <=> CO2 + phosphatidylethanolamine ditetradec-7-enoyl  (cytosol)

72. CDP-diacylglycerol synthetase (n-C16:0) (rxn08309), EC 2.7.7.41
   CTP + 1,2-dihexadecanoyl-sn-glycerol 3-phosphate <=> PPi + CDP-1,2-dihexadecanoylglycerol  (cytosol)

73. Phosphatidylserine syntase (n-C16:0) (rxn09208), EC 2.7.8.8
   L-Serine + CDP-1,2-dihexadecanoylglycerol => CMP + H+ + phosphatidylserine dihexadecanoyl  (cytosol)

74. Phosphatidylserine decarboxylase (n-C16:0) (rxn09200), EC 4.1.1.65
   2 H+ + phosphatidylserine dihexadecanoyl <=> CO2 + phosphatidylethanolamine dihexadecanoyl  (cytosol)

75. CDP-diacylglycerol synthetase (n-C16:1) (rxn08310), EC 2.7.7.41
   CTP + 1,2-dihexadec-9-enoyl-sn-glycerol 3-phosphate <=> PPi + CDP-1,2-dihexadec-9-enoylglycerol  (cytosol)

76. Phosphatidylserine syntase (n-C16:1) (rxn09209), EC 2.7.8.8
   L-Serine + CDP-1,2-dihexadec-9-enoylglycerol => CMP + H+ + phosphatidylserine dihexadec-9-enoyl  (cytosol)

77. Phosphatidylserine decarboxylase (n-C16:1) (rxn09201), EC 4.1.1.65
   2 H+ + phosphatidylserine dihexadec-9-enoyl <=> CO2 + phosphatidylethanolamine dihexadec-9enoyl  (cytosol)

78. CDP-diacylglycerol synthetase (n-C18:0) (rxn08311), EC 2.7.7.41
   CTP + 1,2-dioctadecanoyl-sn-glycerol 3-phosphate <=> PPi + CDP-1,2-dioctadecanoylglycerol  (cytosol)

79. Phosphatidylserine syntase (n-C18:0) (rxn09210), EC 2.7.8.8
   L-Serine + CDP-1,2-dioctadecanoylglycerol => CMP + H+ + phosphatidylserine dioctadecanoyl  (cytosol)

80. Phosphatidylserine decarboxylase (n-C18:0) (rxn09202), EC 4.1.1.65
   2 H+ + phosphatidylserine dioctadecanoyl <=> CO2 + phosphatidylethanolamine dioctadecanoyl  (cytosol)

81. CDP-diacylglycerol synthetase (n-C18:1) (rxn08312), EC 2.7.7.41
   CTP + 1,2-dioctadec-11-enoyl-sn-glycerol 3-phosphate <=> PPi + CDP-1,2-dioctadec-11-enoylglycerol  (cytosol)

82. Phosphatidylserine syntase (n-C18:1) (rxn09211), EC 2.7.8.8
   L-Serine + CDP-1,2-dioctadec-11-enoylglycerol => CMP + H+ + phosphatidylserine dioctadec-11-enoyl  (cytosol)

83. Phosphatidylserine decarboxylase (n-C18:1) (rxn09203), EC 4.1.1.65
   2 H+ + phosphatidylserine dioctadec-11-enoyl <=> CO2 + phosphatidylethanolamine dioctadec-11-enoyl  (cytosol)

84. ribonucleoside-triphosphate reductase (CTP) (flavodoxin) (rxn09237)
   CTP + flavodoxin (reduced) <=> H2O + dCTP + flavodoxin (oxidized)  (cytosol)

85. flavodoxin reductase (NADPH) (rxn08519), EC 1.18.1.2
   NADPH + H+ + flavodoxin (oxidized) <=> NADP + flavodoxin (reduced)  (cytosol)

86. ribonucleoside-triphosphate reductase (ATP) (flavodoxin) (rxn09235)
   ATP + flavodoxin (reduced) <=> H2O + dATP + flavodoxin (oxidized)  (cytosol)

87. rxn90003, EC 2.7.2.3
   H+ + dATP + 3-Phosphoglycerate <=> dADP + 1,3-Bisphospho-D-glycerate  (cytosol)

88. rxn90002, EC 2.7.2.3
   H+ + 3-Phosphoglycerate + dGTP <=> 1,3-Bisphospho-D-glycerate + dGDP  (cytosol)

89. mevalonate kinase (ctp) (rxn09616), EC 2.7.1.36
   CTP + Mevalonic acid => CDP + 5-phosphomevalonate  (cytosol)

90. phosphopantothenate-cysteine ligase (rxn10003), EC 6.3.2.5
   CTP + L-Cysteine + 4-phosphopantothenate => Phosphate + H+ + CDP + (R)-4'-Phosphopantothenoyl-L-cysteine  (cytosol)

91. isoheptadecanoyl-phosphatidate cytidylyltransferase (rxn10220), EC 2.7.7.41
   CTP + 1,2-diisoheptadecanoyl-sn-glycerol 3-phosphate <=> PPi + CDP-1,2-diisoheptadecanoylglycerol  (cytosol)

92. isoheptadecanoyl-CDPdiacylglycerol-serine O-phosphatidyltransferase (rxn10226), EC 2.7.8.8
   L-Serine + CDP-1,2-diisoheptadecanoylglycerol => CMP + H+ + Diisoheptadecanoylphosphatidylserine  (cytosol)

93. anteisoheptadecanoyl-phosphatidate cytidylyltransferase (rxn10221), EC 2.7.7.41
   CTP + 1,2-dianteisoheptadecanoyl-sn-glycerol 3-phosphate <=> PPi + CDP-1,2-dianteisoheptadecanoylglycerol  (cytosol)

94. anteisoheptadecanoyl-CDPdiacylglycerol-serine O-phosphatidyltransferase (rxn10227), EC 2.7.8.8
   L-Serine + CDP-1,2-dianteisoheptadecanoylglycerol => CMP + H+ + Dianteisoheptadecanoylphosphatidylserine  (cytosol)

95. isotetradecanoyl-phosphatidate cytidylyltransferase (rxn10222), EC 2.7.7.41
   CTP + 1,2-diisotetradecanoyl-sn-glycerol 3-phosphate <=> PPi + CDP-1,2-diisotetradecanoylglycerol  (cytosol)

96. isotetradecanoyl-CDPdiacylglycerol-serine O-phosphatidyltransferase (rxn10228), EC 2.7.8.8
   L-Serine + CDP-1,2-diisotetradecanoylglycerol => CMP + H+ + Diisotetradecanoylphosphatidylserine  (cytosol)

97. isopentadecanoyl-phosphatidate cytidylyltransferase (rxn10223), EC 2.7.7.41
   CTP + 1,2-diisopentadecanoyl-sn-glycerol 3-phosphate <=> PPi + CDP-1,2-diisopentadecanoylglycerol  (cytosol)

98. isopentadecanoyl-CDPdiacylglycerol-serine O-phosphatidyltransferase (rxn10229), EC 2.7.8.8
   L-Serine + CDP-1,2-diisopentadecanoylglycerol => CMP + H+ + Diisopentadecanoylphosphatidylserine  (cytosol)

99. anteisopentadecanoyl-phosphatidate cytidylyltransferase (rxn10224), EC 2.7.7.41
   CTP + 1,2-dianteisopentadecanoyl-sn-glycerol 3-phosphate <=> PPi + CDP-1,2-dianteisopentadecanoylglycerol  (cytosol)

100. anteisopentadecanoyl-CDPdiacylglycerol-serine O-phosphatidyltransferase (rxn10230), EC 2.7.8.8
   L-Serine + CDP-1,2-dianteisopentadecanoylglycerol => CMP + H+ + Dianteisopentadecanoylphosphatidylserine  (cytosol)

101. isohexadecanoyl-phosphatidate cytidylyltransferase (rxn10225), EC 2.7.7.41
   CTP + 1,2-diisohexadecanoyl-sn-glycerol 3-phosphate <=> PPi + CDP-1,2-diisohexadecanoylglycerol  (cytosol)

102. isohexadecanoyl-CDPdiacylglycerol-serine O-phosphatidyltransferase (rxn10231), EC 2.7.8.8
   L-Serine + CDP-1,2-diisohexadecanoylglycerol => CMP + H+ + Diisohexadecanoylphosphatidylserine  (cytosol)

103. (S)-2-Aceto-2-hydroxybutanoate pyruvate-lyase (carboxylating) (rxn03194), EC 2.2.1.6
   2-Oxobutyrate + 2-Hydroxyethyl-ThPP => TPP + 2-Aceto-2-hydroxybutanoate  (cytosol)

104. D-xylulose-5-phosphate:thiamin diphosphate (rxn04676), EC 2.2.1.1, 2.2.1.3
   TPP + D-Xylulose5-phosphate <=> Glyceraldehyde3-phosphate + 2-(1,2-Dihydroxyethyl)-TPP  (cytosol)

105. D-Sedoheptulose-7-phosphate:thiamin diphosphate (rxn04678), EC 2.2.1.1
   TPP + Sedoheptulose7-phosphate <=> ribose-5-phosphate + 2-(1,2-Dihydroxyethyl)-TPP  (cytosol)

106. thiamin diphosphatase, extracellular (rxn09632), EC 3.1.3.2
   2 H2O + TPP => 2 Phosphate + 2 H+ + Thiamin  (cytosol)

107. acetyl-phosphate ammonia:thioredoxin disulfide (rxn11676), EC 1.21.4.2
   Phosphate + Glycine + 2 H+ + trdrd => H2O + NH3 + Acetylphosphate + trdox  (cytosol)

108. acetyl-phosphate methylamine:thioredoxin disulfide (rxn11677), EC 1.21.4.3
   H2O + Methanamine + Acetylphosphate + trdox <=> Phosphate + 2 H+ + Sarcosine + trdrd  (cytosol)

109. cysteine synthase (Thiosulfate) (rxn05733), EC 4.2.99.8, 2.5.1.47, 2.5.1.49
   H2S2O3 + O-Acetyl-L-serine + trdrd => Acetate + Sulfite + L-Cysteine + trdox  (cytosol)

110. peptide-L-methionine:thioredoxin-disulfide S-oxidoreductase (rxn06595), EC 1.8.4.11
   H2O + trdox + Peptide-L-methionine <=> trdrd + Peptide-L-methionine (S)-S-oxide  (cytosol)

111. 2'-Deoxyribonucleoside diphosphate:oxidized-thioredoxin (rxn06641), EC 1.17.4.1
   trdrd + Ribonucleoside diphosphate => H2O + 2'-Deoxyribonucleoside diphosphate + trdox  (cytosol)

112. L-methionine:thioredoxin-disulfide S-oxidoreductase (rxn07437), EC 1.8.4.11, 1.8.4.13
   H2O + L-Methionine + trdox <=> trdrd + L-Methionine (S)-S-oxide  (cytosol)

113. 2'-Deoxyribonucleoside triphosphate:oxydized-thioredoxin (rxn06648), EC 1.17.4.2
   Ribonucleoside triphosphate + trdrd => H2O + 2'-Deoxyribonucleoside triphosphate + trdox  (cytosol)

114. peptide-methionine:thioredoxin-disulfide S-oxidoreductase (rxn07438), EC 1.8.4.12
   H2O + trdox + Peptide-L-methionine <=> trdrd + Peptide-L-methionine (R)-S-oxide  (cytosol)

115. L-methionine:thioredoxin-disulfide S-oxidoreductase [L-methionine (rxn07439), EC 1.8.4.14
   H2O + L-Methionine + trdox <=> trdrd + L-Methionine (R)-S-oxide  (cytosol)

116. acetyl-phosphate trimethylamine:thioredoxin disulfide (rxn11678), EC 1.21.4.4
   Phosphate + 2 H+ + BET + trdrd => H2O + Acetylphosphate + (CH3)3N + trdox  (cytosol)

117. Taurodeoxycholate amidohydrolase (rxn03095), EC 3.5.1.24
   H2O + Taurodeoxycholate <=> Taurine + Deoxycholate  (cytosol)

118. D-Mannose-6-phosphate ketol-isomerase (rxn00559), EC 5.3.1.8
   D-mannose-6-phosphate <=> D-fructose-6-phosphate  (cytosol)

119. Pyrophosphate:D-fructose-6-phosphate 1-phosphotransferase (rxn00551), EC 2.7.1.90
   PPi + D-fructose-6-phosphate => Phosphate + H+ + D-fructose-1,6-bisphosphate  (cytosol)

120. D-Glucose-6-phosphate ketol-isomerase (rxn00558), EC 5.3.1.9
   D-glucose-6-phosphate <=> D-fructose-6-phosphate  (cytosol)

121. 1L-myo-Inositol-1-phosphate lyase (isomerizing) (rxn00609), EC 5.5.1.4
   Inositol 1-phosphate <=> D-glucose-6-phosphate  (cytosol)

122. Glycerophosphodiester glycerophosphohydrolase (rxn00622), EC 3.1.4.46
   H2O + Glycerophosphodiester => Alcohol + Glycerol-3-phosphate  (cytosol)

123. thiol-containing-reductant:hydroperoxide oxidoreductase (rxn12013), EC 1.11.1.15
   H2O + Alcohol + R-S-S-R => 2 RSH + ROOH  (cytosol)

124. thiol-containing-reductant:hydroperoxide oxidoreductase (rxn07199), EC 1.11.1.15
   2 RSH + ROOH <=> H2O + ROH + R-S-S-R  (cytosol)

125. Glycerone phosphate phosphohydrolase (alkaline optimum) (rxn00743), EC 3.1.3.1
   H2O + Glycerone-phosphate => Phosphate + H+ + Glycerone  (cytosol)

126. Dethiobiotin:sulfur sulfurtransferase (rxn00796), EC 2.8.1.6
   2 S + Dethiobiotin => BIOT + H2S  (cytosol)

127. Biotin:apo-[acetyl-CoA:carbondioxide ligase (ADP-forming)] ligase (rxn06726), EC 6.3.4.15
   ATP + H+ + BIOT + Apo-[acetyl-CoA carboxylase] => PPi + AMP + Holo-[acetyl-CoA carboxylase]  (cytosol)

128. protein N6-(octanoyl)lysine:sulfur sulfurtransferase (rxn07581), EC 2.8.1.8
   2 S-Adenosyl-L-methionine + 2 H2S + Protein N6-(octanoyl)lysine => 2 L-Methionine + 2 5'-Deoxyadenosine + Protein N6-(lipoyl)lysine  (cytosol)

129. Formate acetyltransferase-glycine (rxn06768), EC 1.97.1.4
   S-Adenosyl-L-methionine + Dihydroflavodoxin + [Formate C-acetyltransferase]-glycine <=> L-Methionine + 5'-Deoxyadenosine + Flavodoxin semiquinone + [Formate C-acetyltransferase]-glycin-2-yl radical  (cytosol)

130. sn-Glycero-3-phospho-1-inositol glycerophosphohydrolase (rxn00889), EC 3.1.4.44, 3.1.4.46
   H2O + sn-glycero-3-Phospho-1-inositol => Glycerol-3-phosphate + L-Inositol  (cytosol)

131. S-(5-deoxy-D-ribos-5-yl)-L-homocysteine homocysteine-lyase (rxn00955), EC 4.4.1.21
   H2O + S-Ribosylhomocysteine => D-Ribose + Homocysteine  (cytosol)

132. citrate hydro-lyase (rxn00973), EC 4.2.1.3
   Citrate <=> Isocitrate  (cytosol)

133. alpha-D-Glucosiduronate glucuronohydrolase (rxn01078), EC 3.2.1.139
   H2O + alpha-D-Glucuronoside => Alcohol + Glucuronate  (cytosol)

134. Bilirubin beta-diglucuronide glucuronosohydrolase (rxn11641), EC 1.-.-.-, 3.2.1.31
   2 H2O + 6 H+ + Bilirubin-bisglucuronoside + Donor <=> 2 Glucuronate + D-Urobilinogen + Oxidized donor  (cytosol)

135. Lactose 6-phosphate galactohydrolase (rxn01228), EC 3.2.1.23
   H2O + Lactose-6-phosphate => Phosphate + H+ + LACT  (cytosol)

136. Lactose galactohydrolase (rxn00816), EC 3.2.1.108, 3.2.1.23
   H2O + LACT => D-Glucose + Galactose  (cytosol)

137. xylose isomerase (rxn00223), EC 5.3.1.5
   D-Glucose <=> D-Fructose  (cytosol)

138. ATP:D-fructose 6-phosphotransferase (rxn00547), EC 2.7.1.1, 2.7.1.4
   ATP + D-Fructose => ADP + D-fructose-6-phosphate  (cytosol)

139. Amylomaltase (maltohexaose) (rxn08129), EC 2.4.1.25
   Maltose + Maltohexaose <=> D-Glucose + Maltoheptaose  (cytosol)

140. Glucokinase (rxn09502), EC 2.7.1.2
   ATP + D-Glucose => ADP + beta-D-Glucose 6-phosphate  (cytosol)

141. beta-glucosidase (methyl-alpha-D-glucoside) (rxn09978), EC 3.2.1.21
   H2O + alpha-Methyl-D-glucoside <=> D-Glucose + Methanol  (cytosol)

142. beta-glucosidase (rxn09979), EC 3.2.1.21
   H2O + beta-Methylglucoside <=> D-Glucose + Methanol  (cytosol)

143. Protein-L-glutamate-O4-methyl-ester acylhydrolase (rxn06196), EC 3.1.1.61
   H2O + Protein glutamate methyl ester <=> H+ + Methanol + Protein glutamate  (cytosol)

144. S-Adenosyl-L-methionine:protein-L-glutamate O-methyltransferase (rxn06195), EC 2.1.1.80
   S-Adenosyl-L-methionine + Protein glutamate => S-Adenosyl-homocysteine + Protein glutamate methyl ester  (cytosol)

145. aldose-1-epimerase (rxn08582), EC 5.1.3.3
   beta D-Galactose <=> Galactose  (cytosol)

146. butanoate:NAD+ delta2-oxidoreductase (rxn01237), EC 1.3.1.31
   NADH + H+ + 2-Butenoate => NAD + Butyrate  (cytosol)

147. N-Acyl-O-acetylneuraminate O-acetylesterase (rxn01321), EC 3.1.1.53
   H2O + N-Acetyl-O-acetylneuraminate => Acetate + H+ + Neu5Ac  (cytosol)

148. omega-N-(ADP-D-ribosyl)-L-arginine ADP-ribosylhydrolase (rxn01376), EC 3.2.2.19
   H2O + N(omega)-(ADP-D-ribosyl)-L-arginine <=> L-Arginine + ADPribose  (cytosol)

149. protein-omega-N-(ADP-D-ribosyl)-L-arginine ADP-ribosylhydrolase (rxn07443), EC 3.2.2.19
   H2O + Protein-Nomega-(ADP-D-ribosyl)-L-arginine <=> ADPribose + L-Arginyl-protein  (cytosol)

150. succinyl-CoA:3-hydroxy-3-methylglutarate CoA-transferase (rxn01503), EC 2.8.3.13
   Succinyl-CoA + Meglutol <=> Succinate + HMG-CoA  (cytosol)

151. Pyrimidine-5'-nucleotide phosphoribo(deoxyribo)hydrolase (rxn01562), EC 3.2.2.10
   H2O + Pyrimidine 5'-nucleotide => 3 H+ + ribose-5-phosphate + Pyrimidine  (cytosol)

152. Purine nucleoside:orthophosphate ribosyltransferase (rxn01684), EC 2.4.2.1
   Phosphate + H+ + Nebularine <=> Purine + Ribose 1-phosphate  (cytosol)

153. Shikimate:NADP+ 5-oxidoreductase (rxn01741), EC 1.1.1.25
   NADPH + H+ + 5-Dehydroshikimate => NADP + Shikimate  (cytosol)

154. 5alpha-cholestan-3-one:NADP+ delta7-oxidoreductase (rxn01901), EC 1.3.1.22
   NADPH + H+ + Cholestenone => NADP + 5alpha-Cholestan-3-one  (cytosol)

155. D-O-Phosphoserine phosphohydrolase (rxn02046), EC 3.1.3.3
   H2O + D-O-Phosphoserine => Phosphate + H+ + D-Serine  (cytosol)

156. dTDPglucose 4-epimerase (rxn02138), EC 5.1.3.2
   dTDPglucose <=> dTDP-galactose  (cytosol)

157. 2-Acetolactate methylmutase (rxn02187), EC 5.4.99.3, 1.1.1.86
   2-Oxo-3-hydroxyisovalerate => ALCTT  (cytosol)

158. 3'-Ribonucleotide phosphohydrolase (rxn02195), EC 3.1.3.6
   H2O + 3'-Ribonucleotide => Phosphate + H+ + Ribonucleoside  (cytosol)

159. N,N-dimethylaniline,NADPH:oxygen oxidoreductase(N-oxide-forming) (rxn02398), EC 1.14.13.8
   NADPH + O2 + H+ + N,N-Dimethylaniline => H2O + NADP + N,N-Dimethylaniline N-oxide  (cytosol)

160. Nucleoside-2',3'-cyclic-phosphate 3'-nucleotidohydrolase (rxn02454), EC 3.1.4.16
   H2O + 2',3'-Cyclic nucleotide => Nucleoside 3'-phosphate  (cytosol)

161. Hydrogen selenide:NADP+ oxidoreductase (rxn02570), EC 1.8.1.2
   4 NADPH + 2 H+ + Selenite => 3 H2O + 4 NADP + Selenide  (cytosol)

162. Galactosylglycerol galactohydrolase (rxn02581), EC 3.2.1.23
   H2O + Galactosylglycerol => Glycerol + Galactose  (cytosol)

163. (S,S)-Butane-2,3-diol:NAD+ oxidoreductase (rxn02632), EC 1.1.1.76
   NAD + (S,S)-2,3-Butanediol <=> NADH + H+ + (S)-Acetoin  (cytosol)

164. Digalactosylceramide galactohydrolase (rxn02822), EC 3.2.1.22
   H2O + Digalactosylceramide => Galactose + Cerebroside  (cytosol)

165. L-Glutaminyl-peptide gamma-gluramyltransferase (cyclizing) (rxn02849), EC 2.3.2.5
   H+ + L-Glutaminyl-peptide => NH3 + 5-Oxoprolyl-peptide  (cytosol)

166. N-Acetylmuramoyl-Ala amidohydrolase (rxn02875), EC 3.5.1.28
   H2O + N-Acetylmuramoyl-Ala <=> L-Alanine + N-Acetyl-D-muramoate  (cytosol)

167. N-Acetylmuramoyl-Ala amidohydrolase (rxn14346), EC 3.5.1.28
   H2O + N-Acetylmuramoyl-Ala <=> L-Alanine + N-Acetylmuramate  (cytosol)

168. O-Succinylbenzoyl-CoA 1,4-dihydroxy-2-naphthoate-lyase (rxn02898), EC 4.1.3.36
   Succinylbenzoyl-CoA => CoA + 1-4-Dihydroxy-2-naphthoate  (cytosol)

169. Trihexosylceramide N-acetylhexosaminohydrolase (rxn02922), EC 3.2.1.52
   H2O + Globoside => N-Acetyl-D-chondrosamine + Trihexosylceramide  (cytosol)

170. 3-Phospho-D-erythronate hydro-lyase (rxn02936), EC 4.2.1.11
   3-Phospho-D-erythronate <=> H2O + Phosphoenol-4-deoxy-3-tetrulosonate  (cytosol)

171. (S)-4-Amino-5-oxopentanoate:NADP+ 5-oxidoreductase (rxn02990), EC 1.2.1.41
   NADP + Phosphate + L-Glutamate1-semialdehyde <=> NADPH + L-Glutamyl 1-phosphate  (cytosol)

172. 3beta-hydroxy-4beta-methyl-5alpha-cholest-7-ene-4alpha- (rxn03093), EC 1.1.1.170
   NAD + 3beta-Hydroxy-4beta-methyl-5alpha-cholest-7-ene-4alpha-carboxylate <=> NADH + CO2 + 4alpha-Methyl-5alpha-cholest-7-en-3-one  (cytosol)

173. 3beta-hydroxy-4beta-methyl-5alpha-cholest-7-ene-4alpha- (rxn04947), EC 1.1.1.170
   NADP + 3beta-Hydroxy-4beta-methyl-5alpha-cholest-7-ene-4alpha-carboxylate <=> NADPH + CO2 + 4alpha-Methyl-5alpha-cholest-7-en-3-one  (cytosol)

174. 1-methyl-4-phenyl-1,2,3,6-tetrahydropyridine,NADPH:oxygen (rxn03117), EC 1.14.13.8
   O2 + Methane + MPTP => Methanol + 1-Methyl-4-phenyl-1,2,3,6-tetrahydropyridine N-oxide  (cytosol)

175. UDPgalactose:beta-D-galactosyl-1,4-N-acetyl-D-glucosamine (rxn03123), EC 2.4.1.87
   UDP-galactose + N-Acetyllactosamine <=> UDP + alpha-D-Galactosyl-1,3-beta-D-galactosyl-1,4-N-acetyl-D-glucosamine  (cytosol)

176. UDPgalactose:beta-D-galactosyl-beta-1,4-N-acetyl-D-glucosaminyl- (rxn03158), EC 2.4.1.87
   UDP-galactose + beta-D-Galactosyl-beta-1,4-N-acetyl-D-glucosaminylglycopeptide <=> UDP + alpha-D-Galactosyl-1,3-D-galactosylbeta-1,4-N-acetyglucosaminyl- glycopeptide  (cytosol)

177. ATP:L-methione S-adenosyltransferase (rxn03264), EC 2.5.1.6
   H2O + ATP + Selenomethionine <=> Phosphate + PPi + Se-Adenosylselenomethionine  (cytosol)

178. dTDP-6-deoxy-L-mannose:NADP+ 4-oxidoreductase (rxn03269), EC 1.1.1.133
   NADPH + H+ + GDP-4-oxo-L-rhamnose => NADP + GDP-L-rhamnose  (cytosol)

179. rxn03282, EC 1.1.1.1
   NAD + 5beta-Cholestane-3alpha,7alpha,26-triol <=> NADH + H+ + 3alpha,7alpha-Dihydroxy-5beta-cholestan-26-al  (cytosol)

180. ATP:adenylylsulfate 3'-phosphotransferase (rxn03372), EC 2.7.1.25
   ATP + Adenylylselenate <=> ADP + H+ + 3'-Phosphoadenylylselenate  (cytosol)

181. Bilirubin beta-diglucuronide glucuronosohydrolase (rxn03387), EC 3.2.1.31
   2 H2O + 4 H+ + Bilirubin-bisglucuronoside => 2 Glucuronate + D-Urobilinogen  (cytosol)

182. Undecaprenyl-diphospho-N-acetylmuramoyl-(N-acetylglucosamine)- (rxn03409), EC 6.3.1.2
   ATP + NH3 + Undecaprenyl-diphospho-N-acetylmuramoyl--N-acetylglucosamine-L-ala-D-glu-meso-2-6-diaminopimeloyl-D-ala-D-ala => ADP + Phosphate + H+ + Undecaprenyl-diphospho-N-acetylmuramoyl-(N-acetylglucosamine)-L-alanyl-D-glutaminyl-meso-2,6-diaminopimeloyl-D-alanyl-D-alanine  (cytosol)

183. Gal-beta1->3GalNAc-beta1->4Gal-beta1->4Glc-beta1->1'Cer (rxn03462), EC 3.2.1.23
   H2O + GA1 => Galactose + GA2  (cytosol)

184. beta-D-Galactosyl-1,4-beta-D-glucosylceramide (rxn02495), EC 3.2.1.52
   H2O + GA2 => N-Acetyl-D-chondrosamine + LacCer  (cytosol)

185. Acylneuraminyl hydrolase (rxn03465), EC 3.2.1.18
   H2O + GQ1 => Neu5Ac + GT1b  (cytosol)

186. rxn03467, EC 3.2.1.18
   H2O + GT1b => Neu5Ac + GD1b  (cytosol)

187. rxn03548, EC 1.1.1.1
   trans-3-Chloro-2-propene-1-ol => 2 H+ + 3-Chloroallyl aldehyde  (cytosol)

188. rxn03549, EC 1.1.1.1
   cis-3-Chloro-2-propene-1-ol => 2 H+ + 3-Chloroallyl aldehyde  (cytosol)

189. trans-hexaprenyltranstransferase (rxn03891), EC 2.5.1.30
   Isopentenyldiphosphate + all-trans-Hexaprenyl diphosphate => PPi + all-trans-Heptaprenyl diphosphate  (cytosol)

190. rxn12008, EC 2.5.1.-
   Isopentenyldiphosphate + all-trans-Heptaprenyl diphosphate => PPi + Farnesylfarnesylgeraniol  (cytosol)

191. (E)-octaprenyl-diphosphate:isopentenyl-diphosphate (rxn05028), EC 2.5.1.11
   Isopentenyldiphosphate + Farnesylfarnesylgeraniol => PPi + Solanesyl diphosphate  (cytosol)

192. (E)-nonaprenyl-diphosphate:isopentenyl-diphosphatenonaprenyltranstransferase (rxn14012), EC 2.5.1.-
   Isopentenyldiphosphate + Solanesyl diphosphate => PPi + all trans Decaprenyl diphosphate  (cytosol)

193. di-trans,poly-cis-decaprenyl-diphosphate:isopentenyl-diphosphate (rxn05030), EC 2.5.1.31
   Isopentenyldiphosphate + all trans Decaprenyl diphosphate => PPi + Bactoprenyl diphosphate  (cytosol)

194. murein polymerizing transglycosylase 2 (three linked units) (rxn08958)
   Undecaprenyl-diphospho-N-acetylmuramoyl--N-acetylglucosamine-L-ala-D-glu-meso-2-6-diaminopimeloyl-D-ala-D-ala + two linked disacharide pentapeptide murein units (uncrosslinked, middle of chain) <=> Bactoprenyl diphosphate + three linked disacharide pentapeptide murein units (uncrosslinked, middle of chain)  (cytosol)

195. murein crosslinking transpeptidase 1A:(A2pm->D-ala) (periplasm) (rxn08889)
   three linked disacharide pentapeptide murein units (uncrosslinked, middle of chain) <=> 2 D-Alanine + three disacharide linked murein units (pentapeptide crosslinked tetrapeptide (A2pm->D-ala) tetrapeptide corsslinked tetrapeptide (A2pm->D-ala)) (middle of chain)  (cytosol)

196. murein D,D-carboxypeptidase (murein5px4p) (periplasm) (rxn08890), EC 3.4.16.4
   H2O + two disacharide linked murein units, pentapeptide crosslinked tetrapeptide (A2pm->D-ala) (middle of chain) <=> D-Alanine + two disacharide linked murein units, tetrapeptide corsslinked tetrapeptide (A2pm->D-ala) (middle of chain)  (cytosol)

197. murein D,D-carboxypeptidase (murein5px4px4p) (periplasm) (rxn08891), EC 3.4.16.4
   H2O + three disacharide linked murein units (pentapeptide crosslinked tetrapeptide (A2pm->D-ala) tetrapeptide corsslinked tetrapeptide (A2pm->D-ala)) (middle of chain) <=> D-Alanine + three disacharide linked murein units (tetrapeptide crosslinked tetrapeptide (A2pm->D-ala) & tetrapeptide corsslinked tetrapeptide (A2pm->D-ala)) (middle of chain)  (cytosol)

198. murein D,D-carboxypeptidase (murein5p5p) (periplasm) (rxn08892), EC 3.4.16.4
   H2O + two linked disacharide pentapeptide murein units (uncrosslinked, middle of chain) <=> D-Alanine + two linked disacharide pentapeptide and tetrapeptide murein units (uncrosslinked, middle of chain)  (cytosol)

199. murein D,D-carboxypeptidase (murein5p4p) (periplasm) (rxn08893), EC 3.4.16.4
   H2O + two linked disacharide pentapeptide and tetrapeptide murein units (uncrosslinked, middle of chain) <=> D-Alanine + two linked disacharide tetrapeptide murein units (uncrosslinked, middle of chain)  (cytosol)

200. murein D,D-carboxypeptidase (murein5p3p) (periplasm) (rxn08894), EC 3.4.16.4
   H2O + two linked disacharide pentapeptide and tripeptide murein units (uncrosslinked, middle of chain) <=> D-Alanine + two linked disacharide tetrapeptide and tripeptide murein units (uncrosslinked, middle of chain)  (cytosol)

201. murein L,D-carboxypeptidase (murein4p3p) (periplasm) (rxn08929), EC 3.4.17.13
   H2O + two linked disacharide tetrapeptide and tripeptide murein units (uncrosslinked, middle of chain) <=> D-Alanine + two linked disacharide tripeptide murein units (uncrosslinked, middle of chain)  (cytosol)

202. murein D,D-endopeptidase (murein5px4p) (periplasm) (rxn08897)
   H2O + two disacharide linked murein units, pentapeptide crosslinked tetrapeptide (A2pm->D-ala) (middle of chain) <=> two linked disacharide pentapeptide and tetrapeptide murein units (uncrosslinked, middle of chain)  (cytosol)

203. L-serine:NADP+ 3-oxidoreductase (rxn04137), EC 1.1.1.276
   NADPH + H+ + 2-Aminomalonate semialdehyde => NADP + L-Serine  (cytosol)

204. Phosphatidylserine syntase (Ecoli) (rxn10111), EC 2.7.8.8
   L-Serine + CDP-diacylglycerol => CMP + phosphatidylserine (Ecoli)  (cytosol)